A KEGG organism pathway
Organism: Pseudomonas sessilinigenes (Prokaryotes > Bacteria > other Gammaproteobacteria > Pseudomonas)
The steps and any description are KEGG's general ones. This genome's genes are matched to them by orthology.

[Interactions and regulation (reference wiring, genes placed by orthology)]
* C18G peptide activates C4K39_3405 [phoQ].
* C4K39_3405 [phoQ] activates C4K39_3404 [phoP].
* C4K39_3404 [phoP] induces expression of C4K39_5049 [arnB], C4K39_5050 [arnC], C4K39_5051 [arnA], C4K39_5052 [arnD], C4K39_3413 [arnT]/C4K39_5053 [arnT], C4K39_5054 [arnE] and C4K39_5055 [arnF].
* Polymyxin B (INN)/Colistin (INN) activates C4K39_2657 [parS].
* C4K39_2657 [parS] activates C4K39_2656 [parR].
* C4K39_2656 [parR] induces expression of C4K39_5049 [arnB], C4K39_5050 [arnC], C4K39_5051 [arnA], C4K39_5052 [arnD], C4K39_3413 [arnT]/C4K39_5053 [arnT], C4K39_5054 [arnE] and C4K39_5055 [arnF].
* C4K39_2396 [prtC]/C4K39_2959 [prtC] inhibits LL-37.
* C4K39_1659 [cpxR] induces expression of C4K39_0558 [amiABC]/C4K39_3487 [amiABC], C4K39_6195 [ldtA_B_C_E], C4K39_1490 [degP], C4K39_0091 [dsbA] and C4K39_1613 [PPIA].
* C4K39_1386 [acrA] group (C4K39_1386 [acrA], C4K39_2179 [acrA], C4K39_2560 [acrA], C4K39_2822 [acrA], C4K39_2919 [acrA], C4K39_4981 [acrA]) binds C4K39_1385 [acrB] group (C4K39_1385 [acrB], C4K39_2180 [acrB], C4K39_2561 [acrB], C4K39_2821 [acrB], C4K39_2918 [acrB], C4K39_4982 [acrB]).
* The complex of C4K39_1386 [acrA] group + C4K39_1385 [acrB] group binds C4K39_0532 [tolC]/C4K39_3009 [tolC]/C4K39_5574 [tolC].
* C4K39_1192 [lpxA] activates KDO2-lipid A.

[Genes]
* C4K39_3405: Sensor histidine kinase PhoQ [K07637; EC 2.7.13.3]
* C4K39_3404: Transcriptional regulatory protein PhoP [K07660]
* C4K39_2657: Signal transduction histidine kinase [K18072; EC 2.7.13.3]
* C4K39_2656: Transcriptional regulatory protein rstA [K18073]
* C4K39_5049: UDP-4-amino-4-deoxy-L-arabinose--oxoglutarate aminotransferase [K07806; EC 2.6.1.87]
* C4K39_5050: Undecaprenyl-phosphate 4-deoxy-4-formamido-L-arabinose transferase [K10012; EC 2.4.2.53]
* C4K39_5051: UDP-4-amino-4-deoxy-L-arabinose formyltransferase [K10011; EC 2.1.2.13, 1.1.1.305]
* C4K39_5052: 4-deoxy-4-formamido-L-arabinose-phosphoundecaprenol deformylase ArnD [K13014; EC 3.5.1.-]
* C4K39_3413: Undecaprenyl phosphate-alpha-4-amino-4-deoxy-L-arabinose arabinosyl transferase [K07264; EC 2.4.2.43]
* C4K39_5053: Undecaprenyl phosphate-alpha-4-amino-4-deoxy-L-arabinose arabinosyl transferase [K07264; EC 2.4.2.43]
* C4K39_5054: Undecaprenyl phosphate-aminoarabinose flippase subunit ArnE [K12962]
* C4K39_5055: Undecaprenyl phosphate-aminoarabinose flippase subunit ArnF [K12963]
* C4K39_2396: Secreted alkaline metalloproteinase [K01406; EC 3.4.24.40]
* C4K39_2959: Secreted alkaline metalloproteinase [K01406; EC 3.4.24.40]
* C4K39_1659: Two-component transcriptional response regulator, LuxR family [K07662]
* C4K39_0558: N-acetylmuramoyl-L-alanine amidase [K01448; EC 3.5.1.28]
* C4K39_3487: N-acetylmuramoyl-L-alanine amidase [K01448; EC 3.5.1.28]
* C4K39_6195: Protein erfK/srfK precursor [K19236]
* C4K39_1490: HtrA protease/chaperone protein [K04771; EC 3.4.21.107]
* C4K39_0091: Periplasmic thiol:disulfide interchange protein DsbA [K03673; EC 1.8.4.15]
* C4K39_1613: Peptidyl-prolyl cis-trans isomerase PpiA precursor [K03767; EC 5.2.1.8]
* C4K39_1386: Multidrug efflux system, membrane fusion component MexA [K03585]
* C4K39_2179: hypothetical protein [K03585]
* C4K39_2560: putative Co/Zn/Cd efflux system membrane fusion protein [K03585]
* C4K39_2822: RND efflux system, membrane fusion protein [K03585]
* C4K39_2919: Multidrug efflux system, membrane fusion component MexA [K03585]
* C4K39_4981: Secretion protein HlyD precursor [K03585]
* C4K39_1385: Multidrug efflux system, inner membrane proton/drug antiporter (RND type) MexB [K18138]
* C4K39_2180: Cobalt-zinc-cadmium resistance protein CzcA [K18138]
* C4K39_2561: Cobalt-zinc-cadmium resistance protein CzcA [K18138]
* C4K39_2821: RND efflux system, inner membrane transporter [K18138]
* C4K39_2918: RND efflux system, inner membrane transporter [K18138]
* C4K39_4982: Cobalt-zinc-cadmium resistance protein CzcA [K18138]
* C4K39_0532: Outer membrane channel TolC (OpmH) [K12340]
* C4K39_3009: Outer membrane efflux family protein [K12340]
* C4K39_5574: Outer membrane channel TolC (OpmH) [K12340]
* C4K39_1192: Acyl-ADP--UDP-N-acetylglucosamine O-acyltransferase [K00677; EC 2.3.1.129]
* C4K39_1310: Alanylphosphatidylglycerol synthase [K14205; EC 2.3.2.3]

This pathway is Cationic antimicrobial peptide (CAMP) resistance - Pseudomonas sessilinigenes.
KEGG pathway psep01503
Class: Human Diseases > Drug resistance: antimicrobial
